# Vesicle trafficking > Golgi-ER retrograde trafficking > Coat protein I (COPI) coatomer machinery > coat protein complex > subunit alpha

Organism: Selaginella moellendorffii
Source: MapMan bin assignment (PLAZA 5.0)

Genes assigned to this bin (2):
- SMO364G0732
- SMO347G0456

Identifier: 22.2.1.1.1
Parent bin: Vesicle trafficking > Golgi-ER retrograde trafficking > Coat protein I (COPI) coatomer machinery > coat protein complex
